N(7)-methylguanine-tRNA biosynthesis in Ewingella americana ATCC 33852

Class: tRNA modification. Proteins placed by automatic annotation (unreviewed entries).

Member: tRNA (guanine(46)-N(7))-methyltransferase (EC 2.1.1.33). Genes: trmB (GEAM_3095, A0A085G6E3)
  guanosine(46) in tRNA + S-adenosyl-L-methionine = N(7)-methylguanosine(46) in tRNA + S-adenosyl-L-homocysteine [RHEA:42708]
